MapMan bin: Protein modification > phosphorylation > protein kinase (Haspin)
Species: Arabidopsis thaliana
Database: MapMan bin assignment (PLAZA 5.0)
Identifier: 18.4.11
Parent bin: Protein modification > phosphorylation

Genes assigned to this bin (1):
- Haspin (Protein kinase superfamily protein)
